Organism: Chromohalobacter israelensis DSM 3043. Proteins placed by automatic annotation (unreviewed entries).

Sub-pathway: ppGpp from GDP
Step 1 of 1: guanosine-3',5'-bis(diphosphate) 3'-diphosphatase (EC 3.1.7.2). Genes: Csal_3235 (Q1QSH9)
  guanosine 3',5'-bis(diphosphate) + H2O = GDP + diphosphate + H(+) [RHEA:14253]

Pathway: ppGpp biosynthesis (purine metabolism) in Chromohalobacter israelensis DSM 3043.
